MapMan bin: Protein translocation > peroxisome > PEX19 insertion system > chaperone component PEX19
Species: Aegilops tauschii
Database: MapMan bin assignment (PLAZA 5.0)
Identifier: 23.4.2.1
Parent bin: Protein translocation > peroxisome > PEX19 insertion system

Genes assigned to this bin (2):
- AET2Gv20913800
- AET6Gv20644600
